A KEGG organism pathway
Organism: Fusarium musae (Eukaryotes > Fungi > Ascomycetes > Sordariomycetes)
The steps and any description are KEGG's general ones. This genome's genes are matched to them by orthology.

## Reaction sequence 1
(1) UMP <=> UDP. ATP + UMP <=> ADP + UDP (R00158, EC 2.7.4.14). Catalysed by UMP-CMP kinase: URA6 (J7337_002903).
(2) UDP <=> UTP. ATP + UDP <=> ADP + UTP (R00156, EC 2.7.4.6). Catalysed by nucleoside-diphosphate kinase: NDK1 (J7337_006644).
(3) UTP => CTP. ATP + UTP + Ammonia <=> ADP + Orthophosphate + CTP (R00571, EC 6.3.4.2). Catalysed by CTP synthase: URA7 (J7337_007232). Alternatively: ATP + UTP + L-Glutamine + H2O <=> ADP + Orthophosphate + CTP + L-Glutamate (R00573, EC 6.3.4.2). Catalysed by CTP synthase: URA7.
(4) CTP <=> CDP. ATP + CDP <=> ADP + CTP (R00570, EC 2.7.4.6). Catalysed by nucleoside-diphosphate kinase: NDK1.

## Reaction sequence 2
(1) ADP => dADP. dADP + Thioredoxin disulfide + H2O <=> Thioredoxin + ADP (R02017, EC 1.17.4.1). Catalysed by ribonucleoside-diphosphate reductase subunit M1: RNR1 (J7337_006880); ribonucleoside-diphosphate reductase subunit M2: RNR2 (J7337_009739).
(2) dADP => dATP. ATP + dADP <=> ADP + dATP (R01137, EC 2.7.4.6). Catalysed by nucleoside-diphosphate kinase: NDK1.
(3) New starting compound: GDP => dGDP. dGDP + Thioredoxin disulfide + H2O <=> GDP + Thioredoxin (R02019, EC 1.17.4.1). Catalysed by ribonucleoside-diphosphate reductase subunit M1: RNR1; ribonucleoside-diphosphate reductase subunit M2: RNR2.
(4) dGDP => dGTP. ATP + dGDP <=> ADP + dGTP (R01857, EC 2.7.4.6). Catalysed by nucleoside-diphosphate kinase: NDK1.
(5) New starting compound: CDP => dCDP. dCDP + Thioredoxin disulfide + H2O <=> Thioredoxin + CDP (R02024, EC 1.17.4.1). Catalysed by ribonucleoside-diphosphate reductase subunit M1: RNR1; ribonucleoside-diphosphate reductase subunit M2: RNR2.
(6) dCDP <=> dCTP. ATP + dCDP <=> ADP + dCTP (R02326, EC 2.7.4.6). Catalysed by nucleoside-diphosphate kinase: NDK1.
(7) New starting compound: UDP => dUDP. dUDP + Thioredoxin disulfide + H2O <=> Thioredoxin + UDP (R02018, EC 1.17.4.1). Catalysed by ribonucleoside-diphosphate reductase subunit M1: RNR1; ribonucleoside-diphosphate reductase subunit M2: RNR2.
(8) dUDP <=> dUTP. ATP + dUDP <=> ADP + dUTP (R02331, EC 2.7.4.6). Catalysed by nucleoside-diphosphate kinase: NDK1.

## Reaction sequence 3
(1) L-Glutamine => Carbamoyl phosphate. 2 ATP + L-Glutamine + HCO3- + H2O <=> 2 ADP + Orthophosphate + L-Glutamate + Carbamoyl phosphate (R00575, EC 6.3.5.5). Catalysed by carbamoyl-phosphate synthase large subunit: ARG4 (J7337_000677); carbamoyl-phosphate synthase small subunit: ARG2 (J7337_004111); carbamoyl-phosphate synthase / aspartate carbamoyltransferase: J7337_004201.
(2) Carbamoyl phosphate => N-Carbamoyl-L-aspartate. Carbamoyl phosphate + L-Aspartate <=> Orthophosphate + N-Carbamoyl-L-aspartate (R01397, EC 2.1.3.2). Catalysed by carbamoyl-phosphate synthase / aspartate carbamoyltransferase: J7337_004201.
(3) N-Carbamoyl-L-aspartate <=> (S)-Dihydroorotate. (S)-Dihydroorotate + H2O <=> N-Carbamoyl-L-aspartate (R01993, EC 3.5.2.3). Catalysed by dihydroorotase: J7337_004136.
(4) (S)-Dihydroorotate <=> Orotate. (S)-Dihydroorotate + Fumarate <=> Orotate + Succinate (R01867, EC 1.3.98.1). Catalysed by dihydroorotate dehydrogenase (fumarate): J7337_013628. Alternatively: (S)-Dihydroorotate + Quinone <=> Orotate + Hydroquinone (R01868, EC 1.3.5.2). Catalysed by dihydroorotate dehydrogenase: J7337_004499.
(5) Orotate + 5-Phospho-alpha-D-ribose 1-diphosphate <=> Orotidine 5'-phosphate. Orotidine 5'-phosphate + Diphosphate <=> Orotate + 5-Phospho-alpha-D-ribose 1-diphosphate (R01870, EC 2.4.2.10). Catalysed by orotate phosphoribosyltransferase: URA5 (J7337_004654); uridine monophosphate synthetase: URA3 (J7337_006863).
(6) Orotidine 5'-phosphate => UMP. Orotidine 5'-phosphate <=> UMP + CO2 (R00965, EC 4.1.1.23). Catalysed by uridine monophosphate synthetase: URA3.

## Reaction sequence 4 (genes listed for only part of it)
(1) UDP => dUDP. Reaction R02018 (RNR1, RNR2), as in step 7 of reaction sequence 2.
(2) dUDP <=> dUTP. Reaction R02331 (NDK1), as in step 8 of reaction sequence 2.
(3) dUTP => dUMP. Reaction R02100. No gene is listed for this step.
(4) dUMP => dTMP. dUMP + 5,10-Methylenetetrahydrofolate <=> Dihydrofolate + dTMP (R02101, EC 2.1.1.45). Catalysed by thymidylate synthase: J7337_000853.
(5) dTMP => dTDP. ATP + dTMP <=> ADP + dTDP (R02094, EC 2.7.4.9). Catalysed by dTMP kinase: J7337_009292.
(6) dTDP <=> dTTP. ATP + dTDP <=> ADP + dTTP (R02093, EC 2.7.4.6). Catalysed by nucleoside-diphosphate kinase: NDK1.

## Further reactions
- 5,6-Dihydrouracil <=> 3-Ureidopropionate. 5,6-Dihydrouracil + H2O <=> 3-Ureidopropionate (R02269, EC 3.5.2.2). Catalysed by dihydropyrimidinase: J7337_010215, J7337_010217.
- (R)-5,6-Dihydrothymine <=> (R)-3-Ureidoisobutyrate. (R)-5,6-Dihydrothymine + H2O <=> (R)-3-Ureidoisobutyrate (R03055, EC 3.5.2.2). Catalysed by dihydropyrimidinase: J7337_010215, J7337_010217.
- 3-Oxopropanoate => 3-Hydroxypropanoate. 3-Hydroxypropanoate + NADP+ <=> 3-Oxopropanoate + NADPH + H+ (R09289, EC 1.1.1.-). Catalysed by 3-hydroxy acid dehydrogenase / malonic semialdehyde reductase: J7337_011727, J7337_012521.
- Uracil => UMP. UMP + Diphosphate <=> Uracil + 5-Phospho-alpha-D-ribose 1-diphosphate (R00966, EC 2.4.2.9). Catalysed by uracil phosphoribosyltransferase: FUR1 (J7337_003163), J7337_011615.
- UMP => Uridine. UMP + H2O <=> Uridine + Orthophosphate (R00963, EC 3.1.3.5). Catalysed by 5'/3'-nucleotidase: J7337_003324.
- Uridine => UMP. ATP + Uridine <=> ADP + UMP (R00964, EC 2.7.1.48). Catalysed by uridine kinase: J7337_005306.
- Uracil <=> Pseudouridine 5'-phosphate. Uracil + D-Ribose 5-phosphate <=> Pseudouridine 5'-phosphate + H2O (R01055, EC 4.2.1.70). Catalysed by pseudouridylate synthase / pseudouridine kinase: J7337_001051.
- Uridine => UMP. UTP + Uridine <=> UDP + UMP (R00967). Catalysed by uridine kinase: J7337_005306.
- Uridine => UMP. GTP + Uridine <=> GDP + UMP (R00968, EC 2.7.1.48). Catalysed by uridine kinase: J7337_005306.
- Uridine => UMP. ITP + Uridine <=> IDP + UMP (R00970). Catalysed by uridine kinase: J7337_005306.
- Uridine => Uracil. Uridine + H2O <=> Uracil + D-Ribose (R01080, EC 3.2.2.3). Catalysed by uridine nucleosidase: J7337_000848.
- Uridine => UMP. dGTP + Uridine <=> dGDP + UMP (R01880). Catalysed by uridine kinase: J7337_005306.
- Uridine => UMP. dTTP + Uridine <=> dTDP + UMP (R02097). Catalysed by uridine kinase: J7337_005306.
- Uridine => UMP. dCTP + Uridine <=> dCDP + UMP (R02327). Catalysed by uridine kinase: J7337_005306.
- Uridine => UMP. dUTP + Uridine <=> dUDP + UMP (R02332). Catalysed by uridine kinase: J7337_005306.
- UDP => UMP. UDP + H2O <=> UMP + Orthophosphate (R00155, EC 3.6.1.5). Catalysed by Golgi apyrase: J7337_011738.
- dUMP => dUDP. ATP + dUMP <=> ADP + dUDP (R02098, EC 2.7.4.9). Catalysed by dTMP kinase: J7337_009292.
- dUMP => Deoxyuridine. dUMP + H2O <=> Deoxyuridine + Orthophosphate (R02102, EC 3.1.3.5, 3.1.3.89). Catalysed by 5'/3'-nucleotidase: J7337_003324; 5'-deoxynucleotidase: J7337_008341, J7337_009483.
- dTMP => Thymidine. dTMP + H2O <=> Thymidine + Orthophosphate (R01569, EC 3.1.3.5, 3.1.3.89). Catalysed by 5'/3'-nucleotidase: J7337_003324; 5'-deoxynucleotidase: J7337_008341, J7337_009483.
- dTDP => dTMP. dTDP + H2O <=> dTMP + Orthophosphate (R02092, EC 3.6.1.5). Catalysed by Golgi apyrase: J7337_011738.
- dTTP => dTDP. dTTP + H2O <=> dTDP + Orthophosphate (R02095, EC 3.6.1.5). Catalysed by Golgi apyrase: J7337_011738.
- dTTP => dTMP. dTTP + H2O <=> dTMP + Diphosphate (R11323, EC 3.6.1.-). Catalysed by nucleoside triphosphate pyrophosphatase: J7337_001530.
- UTP => UDP. UTP + H2O <=> UDP + Orthophosphate (R00159, EC 3.6.1.5). Catalysed by Golgi apyrase: J7337_011738.
- UTP => UMP. UTP + H2O <=> UMP + Diphosphate (R00662, EC 3.6.1.-). Catalysed by nucleoside triphosphate pyrophosphatase: J7337_001530.
- CTP => CMP. CTP + H2O <=> CMP + Diphosphate (R00515, EC 3.6.1.-). Catalysed by nucleoside triphosphate pyrophosphatase: J7337_001530.
- Cytidine => CMP. ATP + Cytidine <=> ADP + CMP (R00513, EC 2.7.1.48). Catalysed by uridine kinase: J7337_005306.
- CMP => Cytidine. CMP + H2O <=> Cytidine + Orthophosphate (R00511, EC 3.1.3.5). Catalysed by 5'/3'-nucleotidase: J7337_003324.
- Cytidine => CMP. UTP + Cytidine <=> UDP + CMP (R00516). Catalysed by uridine kinase: J7337_005306.
- CMP <=> CDP. ATP + CMP <=> ADP + CDP (R00512, EC 2.7.4.14). Catalysed by UMP-CMP kinase: URA6.
- CDP => CMP. CDP + H2O <=> CMP + Orthophosphate (R00514, EC 3.6.1.5). Catalysed by Golgi apyrase: J7337_011738.
- dCMP => dUMP. dCMP + H2O <=> dUMP + Ammonia (R01663, EC 3.5.4.12). Catalysed by dCMP deaminase: J7337_005895.
- dCMP => Deoxycytidine. dCMP + H2O <=> Deoxycytidine + Orthophosphate (R01664, EC 3.1.3.5, 3.1.3.89). Catalysed by 5'/3'-nucleotidase: J7337_003324; 5'-deoxynucleotidase: J7337_008341, J7337_009483.
- dCMP <=> dCDP. ATP + dCMP <=> ADP + dCDP (R01665, EC 2.7.4.14). Catalysed by UMP-CMP kinase: URA6.
- 2'-Deoxy-5-hydroxymethylcytidine-5'-diphosphate => 2'-Deoxy-5-hydroxymethylcytidine-5'-triphosphate. 2'-Deoxy-5-hydroxymethylcytidine-5'-diphosphate + ATP <=> 2'-Deoxy-5-hydroxymethylcytidine-5'-triphosphate + ADP (R00139, EC 2.7.4.6). Catalysed by nucleoside-diphosphate kinase: NDK1.
- Cytidine => CMP. GTP + Cytidine <=> GDP + CMP (R00517, EC 2.7.1.48). Catalysed by uridine kinase: J7337_005306.
- Cytidine => CMP. dATP + Cytidine <=> dADP + CMP (R01548). Catalysed by uridine kinase: J7337_005306.
- Cytidine => CMP. dGTP + Cytidine <=> dGDP + CMP (R02091). Catalysed by uridine kinase: J7337_005306.
- Cytidine => CMP. dCTP + Cytidine <=> dCDP + CMP (R02371). Catalysed by uridine kinase: J7337_005306.
- Cytidine => CMP. dUTP + Cytidine <=> dUDP + CMP (R02372). Catalysed by uridine kinase: J7337_005306.
- CTP => CDP. CTP + H2O <=> CDP + Orthophosphate (R00569, EC 3.6.1.5). Catalysed by Golgi apyrase: J7337_011738.
- Pseudouridine => Pseudouridine 5'-phosphate. ATP + Pseudouridine <=> ADP + Pseudouridine 5'-phosphate (R03315, EC 2.7.1.83). Catalysed by pseudouridylate synthase / pseudouridine kinase: J7337_001051.
- 3'-UMP => Uridine. 3'-UMP + H2O <=> Uridine + Orthophosphate (R01877, EC 3.1.3.6). Catalysed by 5'/3'-nucleotidase: J7337_003324.
- 3'-CMP => Cytidine. 3'-CMP + H2O <=> Cytidine + Orthophosphate (R02370, EC 3.1.3.6). Catalysed by 5'/3'-nucleotidase: J7337_003324.

Name of this pathway: Pyrimidine metabolism - Fusarium musae
KEGG pathway fmu00240
Class: Metabolism > Nucleotide metabolism

## Modules complete in this genome
- Pyrimidine ribonucleotide biosynthesis, UMP => UDP/UTP,CDP/CTP (M00052)
- Deoxyribonucleotide biosynthesis, ADP/GDP/CDP/UDP => dATP/dGTP/dCTP/dUTP (M00053)
